Tetrahydrofolate interconversion in Imhoffiella purpurea

Class: One-carbon metabolism. Proteins placed by automatic annotation (unreviewed entries).

Member: glycine hydroxymethyltransferase (EC 2.1.2.1). Genes: glyA (D779_2870, W9V4C7), glyA (D779_1804, W9VJ07)
  (6R)-5,10-methylene-5,6,7,8-tetrahydrofolate + glycine + H2O = (6S)-5,6,7,8-tetrahydrofolate + L-serine [RHEA:15481]
Member: methylenetetrahydrofolate reductase (NADH) (EC 1.5.1.54); methylenetetrahydrofolate reductase [NAD(P)H] (EC 1.5.1.20). Genes: D779_1388 (W9V7N3)
  (6S)-5-methyl-5,6,7,8-tetrahydrofolate + NAD(+) = (6R)-5,10-methylene-5,6,7,8-tetrahydrofolate + NADH + H(+) [RHEA:19821]
Member: methylenetetrahydrofolate dehydrogenase (NADP(+)) (EC 1.5.1.5); methenyltetrahydrofolate cyclohydrolase (EC 3.5.4.9). Genes: folD (D779_3240, W9VCW9)
  (6R)-5,10-methylene-5,6,7,8-tetrahydrofolate + NADP(+) = (6R)-5,10-methenyltetrahydrofolate + NADPH [RHEA:22812]
  (6R)-5,10-methenyltetrahydrofolate + H2O = (6R)-10-formyltetrahydrofolate + H(+) [RHEA:23700]
